RNA processing > organelle machinery > RNA modification > C-to-U RNA editing > PPR-type RNA editing factor activities > RNA editing factor (SLO2)
Trifolium pratense, MapMan bin assignment (PLAZA 5.0)

Identifier: 16.11.3.3.4.2
Parent bin: RNA processing > organelle machinery > RNA modification > C-to-U RNA editing > PPR-type RNA editing factor activities

Genes assigned to this bin (1):
- TPR.G28240
